Arginine and proline metabolism in Lactobacillus agilis UMNLA4
Subsystem of AGORA2 Lactobacillus agilis UMNLA4, a genome-scale metabolic model of Lactobacillus agilis UMNLA4, version 2.01. It holds 11 reactions and 14 genes.
Reactions are grouped by the subsystem they have in other AGORA2 strains.

- 5-Deoxyadenosine + H2O => 5-deoxyribose + Adenine in the cytoplasm. 5-deoxyadenosine nuclosidase, no gene assigned.
- N(2)-acetyl-L-ornithine + 2-Oxoglutarate <=> 2-acetamido-5-oxopentanoate + L-glutamate in the cytoplasm. acetylornithine transaminase (EC 2.6.1.11), encoded by AYP72_RS04625.
- ATP + L-glutamate => ADP + L-Glutamate 5-phosphate in the cytoplasm. glutamate 5-kinase (EC 2.7.2.11), encoded by AYP72_RS11020.
- L-Glutamate 5-phosphate + H+ + NADPH <=> L-Glutamate 5-semialdehyde + NADP+ + phosphate in the cytoplasm. Glutamate-5-semialdehyde dehydrogenase, reversible (EC 1.2.1.41), encoded by AYP72_RS11025.
- N(2)-acetyl-L-ornithine + L-glutamate <=> N-acetyl-L-glutamate(2-) + Ornithine in the cytoplasm. ornithine transacetylase (EC 2.3.1.35), encoded by AYP72_RS04635.
- N-acetyl-L-glutamate(2-) + ATP => N-acetyl-L-gamma-glutamyl phosphate(3-) + ADP in the cytoplasm. acetylglutamate kinase (EC 2.7.2.8), encoded by AYP72_RS04630.
- Ornithine => Ammonium + L-proline in the cytoplasm. ornithine cyclodeaminase (EC 4.3.1.12), encoded by AYP72_RS06875.
- NADP+ + L-proline <=> 1-Pyrroline-5-carboxylate + 2 H+ + NADPH in the cytoplasm. L-ProlineNADP+ 5-oxidoreductase (EC 1.5.1.2), encoded by AYP72_RS08505.
- NAD+ + L-proline => 1-Pyrroline-5-carboxylate + 2 H+ + NADH in the cytoplasm. L-ProlineNAD+ 5-Oxidoreductase (EC 1.5.1.2, 1.5.99.8), encoded by AYP72_RS08505.
- 2-Oxoglutarate + erythro-4-hydroxy-L-glutamate(1-) => 4-hydroxy-2-oxoglutarate(2-) + L-glutamate in the cytoplasm. L-Erythro-4-Hydroxyglutamate:2-Oxoglutarate Aminotransferase (EC 2.6.1.1), encoded by AYP72_RS10945 or AYP72_RS01745 or AYP72_RS01765 or AYP72_RS07560 or AYP72_RS07945 or AYP72_RS07430.
- 5-Methylthioadenosine + H2O => 5-Methylthio-D-ribose + Adenine in the cytoplasm. methylthioadenosine nucleosidase (EC 3.2.2.16), encoded by AYP72_RS05915 and AYP72_RS05915.

Genes: AYP72_RS04630, AYP72_RS04625, AYP72_RS10945, AYP72_RS01745, AYP72_RS01765, AYP72_RS07560, AYP72_RS07945, AYP72_RS07430, AYP72_RS11025, AYP72_RS11020, AYP72_RS05915, AYP72_RS06875, AYP72_RS04635, AYP72_RS08505